Organism: Oryza alta
Source: MapMan bin assignment (PLAZA 5.0)

Genes assigned to this bin (8):
GWHGAZTO024233, GWHGAZTO024234, GWHGAZTO045224, GWHGAZTO045244, GWHGAZTO073362, GWHGAZTO074389, GWHGAZTO089258, GWHGAZTO092743

MapMan bin: Vesicle trafficking > post-Golgi trafficking > target membrane fusion > membrane fusion complexes > Qb-type SNARE components > NPSN-group component
Identifier: 22.3.5.1.2.4
Parent bin: Vesicle trafficking > post-Golgi trafficking > target membrane fusion > membrane fusion complexes > Qb-type SNARE components
